Organism: Pseudoramibacter porci. Proteins placed by automatic annotation (unreviewed entries).

Other members. Genes: lspA (FYJ52_00070, A0A7X2T9A1)

Pathway: lipoprotein biosynthesis (signal peptide cleavage) (protein modification) in Pseudoramibacter porci.
